Organism: Hymenobacter lapidiphilus. Proteins placed by automatic annotation (unreviewed entries).

Sub-pathway: D-glyceraldehyde 3-phosphate and beta-D-fructose 6-phosphate from D-ribose 5-phosphate and D-xylulose 5-phosphate (non-oxidative stage)
Step 2 of 3: transaldolase (EC 2.2.1.2). Genes: fsa (HW554_13065, A0A7Y7PQT5)
  D-sedoheptulose 7-phosphate + D-glyceraldehyde 3-phosphate = D-erythrose 4-phosphate + beta-D-fructose 6-phosphate [RHEA:17053]

Pathway: pentose phosphate pathway (carbohydrate degradation) in Hymenobacter lapidiphilus.
